Tetrahydrobiopterin biosynthesis in Loxodonta africana

Class: Cofactor biosynthesis. Proteins placed by automatic annotation (unreviewed entries).

Other members. Genes: ENSLAFG00000000904.3 (G3SMK4)
